Organism: Asaccharospora irregularis DSM 2635. Proteins placed by automatic annotation (unreviewed entries).

Sub-pathway: IMP from hypoxanthine
Step 1 of 1: hypoxanthine phosphoribosyltransferase (EC 2.4.2.8). Genes: SAMN04488530_10776 (A0A1M5MMS8)
  IMP + diphosphate = hypoxanthine + 5-phospho-alpha-D-ribose 1-diphosphate [RHEA:17973]
  GMP + diphosphate = guanine + 5-phospho-alpha-D-ribose 1-diphosphate [RHEA:25424]
Step 1 of 1: hypoxanthine phosphoribosyltransferase (EC 2.4.2.8). Genes: SAMN04488530_1198 (A0A1M5Q7W7)
  GMP + diphosphate = guanine + 5-phospho-alpha-D-ribose 1-diphosphate [RHEA:25424]
  IMP + diphosphate = hypoxanthine + 5-phospho-alpha-D-ribose 1-diphosphate [RHEA:17973]

Pathway: IMP biosynthesis via salvage pathway (purine metabolism) in Asaccharospora irregularis DSM 2635.
